FAD biosynthesis in Pseudomonas anguilliseptica

Class: Cofactor biosynthesis. Proteins placed by automatic annotation (unreviewed entries).

Sub-pathway: FAD from FMN
Step 1 of 1: FAD synthase (EC 2.7.7.2); riboflavin kinase (EC 2.7.1.26). Genes: SAMN05421553_2618 (A0A1H5AIS6)
  FMN + ATP + H(+) = FAD + diphosphate [RHEA:17237]
  riboflavin + ATP = FMN + ADP + H(+) [RHEA:14357]
